# Efferocytosis - Garra rufa (doctor fish)
KEGG pathway grf04148
Organism: Garra rufa (doctor fish) (Eukaryotes > Animals > Fishes > Cypriniformes)
The steps and any description are KEGG's general ones. This genome's genes are matched to them by orthology.
Class: Cellular Processes > Transport and catabolism

[Interactions and regulation (reference wiring, genes placed by orthology)]
* casp3b/casp3a/141287939 [CASP3] activates xkr9.
* casp3b/casp3a/141287939 [CASP3] inhibits atp8a1 group (atp8a1, atp11c, atp11b, 141338651 [ATP11]).
* xkr9 binds bsg.
* xkr9 changes state to Phosphatidylserine.
* Phosphatidylserine binds mfge8b/mfge8a and stab1/stab2.
* mfge8b/mfge8a binds itgav.
* itgav binds itgb3b/itgb3a/itgb5.
* itgb3b/itgb3a/itgb5 binds ptk2ab.
* ptk2ab phosphorylates bcar1.
* bcar1 binds crk/crkl.
* stab1/stab2 binds gulp1a/gulp1b/141290443 [GULP1].
* gulp1a/gulp1b/141290443 [GULP1] activates rac1a/rac1b.
* rac1a/rac1b activates abca1b/abca7/abca1a.
* atp8a1 group binds cdc50aa group (cdc50aa, tmem30b, cdc50c, 141283394 [TMEM30], 141348721 [TMEM30]).
* atp8a1 group changes state to Phosphatidylserine.
* ATP binds p2ry2.3/p2ry12/141346004 [P2RY2].
* UTP binds p2ry2.3/p2ry12/141346004 [P2RY2].
* Sphingosine 1-phosphate binds s1pr1/141338522 [S1PR1].
* s1pr1/141338522 [S1PR1] activates nfatc2a group (nfatc2a, nfatc2b, nfatc1, nfatc3b, nfatc3a, nfatc4).
* nfatc2a group induces expression of hif1al group (hif1al, hif1aa, hif1ab, arnt).
* hif1al group induces expression of epob/epoa.
* epob/epoa binds epor.
* epor activates jak2a/jak2b.
* jak2a/jak2b phosphorylates mapk1/mapk3.
* mapk1/mapk3 activates cebpb.
* cebpb induces expression of pparg.
* pparg binds rxraa/rxrga.
* pparg induces expression of mertka, mfge8b/mfge8a and cd36.
* thbs1a/thbs1b binds cd36.
* cd36 indirectly activates map2k2a group (map2k2a, map2k2b, 141292171 [MAP2K2], 141343782 [MAP2K2]).
* map2k2a group phosphorylates mapk1/mapk3.
* mapk1/mapk3 indirectly induces expression of ptgs2b/ptgs2a and atp2a2a group (atp2a2a, atp2a2b, atp2a1l, atp2a3, atp2a1, 141335975 [ATP2A]).
* ptgs2b/ptgs2a indirectly activates Prostaglandin E2.
* Prostaglandin E2 activates ptger2b group (ptger2b, ptger2a, ptger4b, ptger4c, 141286732 [PTGER4], 141286873 [PTGER4]).
* ptger2b group indirectly activates creb1a/creb1b/141336197 [CREB1].
* creb1a/creb1b/141336197 [CREB1] induces expression of tgfb1a/tgfb1b.
* atp2a2a group indirectly inhibits camk2a group (camk2a, camk2g1, camk2b2, camk2g2, camk2d1, camk2b1, camk2d2).
* camk2a group phosphorylates mapk13 group (mapk13, mapk14a, mapk14b, mapk11, mapk12a, 141291428 [P38], 141333521 [P38], 141333532 [P38], 141333537 [P38]).
* mapk13 group phosphorylates mapkapk2b/mapkapk2a.
* mapkapk2b/mapkapk2a changes state to 141333943 [ALOX5] (phosphorylation).
* ano6 group (ano6, ano3, ano5a, ano5b, ano7, ano11, ano9b, 141301229 [ANO9]) changes state to Phosphatidylserine.
* calr group (calr, calr3a, calr3b, 141343793 [CALR]) binds lrp1ab/lrp1aa and c1qa.
* c1qa binds lrp1ab/lrp1aa and scarf1.
* lrp1ab/lrp1aa binds gulp1a/gulp1b/141290443 [GULP1].
* scarf1 binds gulp1a/gulp1b/141290443 [GULP1].
* pecam1a/pecam1b binds pecam1a/pecam1b.
* pecam1a/pecam1b activates ptpn6.
* adam17a group (adam17a, adam17b, adam9a, adam9b) inhibits mertka.
* mertka indirectly activates mapk1/mapk3.
* axl binds elmo1.
* tyro3 binds elmo1.
* megf10/megf11 binds c1qa and gulp1a/gulp1b/141290443 [GULP1].
* rab5aa group (rab5aa, rab5ab, rab5b, rab5c) binds tgfbrap1 group (tgfbrap1, vps11, vps16, vps18, vps33a, 141296067 [VPS3]).
* S-Adenosyl-L-methionine activates dnmt3ab/141283710 [DNMT3].
* dnmt3ab/141283710 [DNMT3] indirectly inhibits dusp2 group (dusp2, dusp4, dusp7, dusp8a, dusp16, dusp5).
* dusp2 group inhibits mapk1/mapk3.
* slc66a1 changes state to L-Arginine.
* vps11 group (vps11, vps16, vps18, vps33a, vps39, vps41) binds rab7b/141294046 [RAB7A].
* pbx1a/pbx1b induces expression of il10.
* lipf activates nr1h3 and ppardb/pparda/pparg.
* nr1h3 induces expression of abca1b/abca7/abca1a and tgfb1a/tgfb1b.
* pla2g15 activates ppardb/pparda/pparg.

[Genes]
* uqcrfs1 (141331870): ubiquinol-cytochrome c reductase iron-sulfur subunit [K00411; EC 7.1.1.8]
* 141345735: ubiquinol-cytochrome c reductase iron-sulfur subunit [K00411; EC 7.1.1.8]
* 141333943: arachidonate 5-lipoxygenase [K00461; EC 1.13.11.34]
* lipf (141297606): lysosomal acid lipase/cholesteryl ester hydrolase [K01052; EC 3.1.1.13]
* arg1 (141297291): arginase [K01476; EC 3.5.3.1]
* arg2 (141325255): arginase [K01476; EC 3.5.3.1]
* 141325260: arginase [K01476; EC 3.5.3.1]
* odc1 (141336470): ornithine decarboxylase [K01581; EC 4.1.1.17]
* casp3b (141287915): caspase 3 [K02187; EC 3.4.22.56]
* 141287939: caspase 3 [K02187; EC 3.4.22.56]
* casp3a (141336032): caspase 3 [K02187; EC 3.4.22.56]
* c1qa (141292860): complement C1q subcomponent subunit A [K03986]
* ptger2b (141283676): prostaglandin E receptor 2 [K04259]
* ptger2a (141295968): prostaglandin E receptor 2 [K04259]
* 141286732: prostaglandin E receptor 4 [K04261]
* 141286873: prostaglandin E receptor 4 [K04261]
* ptger4b (141334503): prostaglandin E receptor 4 [K04261]
* ptger4c (141344318): prostaglandin E receptor 4 [K04261]
* p2ry2.3 (141345362): P2Y purinoceptor 2 [K04269]
* 141346004: P2Y purinoceptor 2 [K04269]
* 141338522: sphingosine 1-phosphate receptor 1 [K04288]
* s1pr1 (141338612): sphingosine 1-phosphate receptor 1 [K04288]
* p2ry12 (141285345): P2Y purinoceptor 12 [K04298]
* 141292171: mitogen-activated protein kinase kinase 2 [K04369; EC 2.7.12.2]
* map2k2a (141338627): mitogen-activated protein kinase kinase 2 [K04369; EC 2.7.12.2]
* map2k2b (141343683): mitogen-activated protein kinase kinase 2 [K04369; EC 2.7.12.2]
* 141343782: mitogen-activated protein kinase kinase 2 [K04369; EC 2.7.12.2]
* mapk1 (141335260): (RefSeq) mitogen-activated protein kinase 1 [K04371; EC 2.7.11.24]
* mapk3 (141335797): (RefSeq) mitogen-activated protein kinase 3 [K04371; EC 2.7.11.24]
* rac1a (141297327): (RefSeq) ras-related C3 botulinum toxin substrate 1 [K04392]
* rac1b (141337605): (RefSeq) ras-related C3 botulinum toxin substrate 1b [K04392]
* 141292125: caspase 7 [K04397; EC 3.4.22.60]
* casp7 (141297306): caspase 7 [K04397; EC 3.4.22.60]
* crk (141284625): C-crk adapter molecule crk [K04438]
* crkl (141292548): C-crk adapter molecule crk [K04438]
* mapk13 (141286490): p38 MAP kinase [K04441; EC 2.7.11.24]
* mapk14a (141287479): p38 MAP kinase [K04441; EC 2.7.11.24]
* 141291428: p38 MAP kinase [K04441; EC 2.7.11.24]
* mapk14b (141293400): p38 MAP kinase [K04441; EC 2.7.11.24]
* mapk11 (141333520): p38 MAP kinase [K04441; EC 2.7.11.24]
* 141333521: p38 MAP kinase [K04441; EC 2.7.11.24]
* 141333532: p38 MAP kinase [K04441; EC 2.7.11.24]
* 141333537: p38 MAP kinase [K04441; EC 2.7.11.24]
* mapk12a (141345194): p38 MAP kinase [K04441; EC 2.7.11.24]
* mapkapk2b (141287378): mitogen-activated protein kinase-activated protein kinase 2 [K04443; EC 2.7.11.1]
* mapkapk2a (141293604): mitogen-activated protein kinase-activated protein kinase 2 [K04443; EC 2.7.11.1]
* nfatc1 (141289585): nuclear factor of activated T-cells, cytoplasmic 1 [K04446]
* jak2a (141293102): Janus kinase 2 [K04447; EC 2.7.10.2]
* jak2b (141334398): Janus kinase 2 [K04447; EC 2.7.10.2]
* dusp2 (141287086): dual specificity protein phosphatase [K04459; EC 3.1.3.16, 3.1.3.48]
* dusp4 (141292615): dual specificity protein phosphatase [K04459; EC 3.1.3.16, 3.1.3.48]
* dusp7 (141293847): dual specificity protein phosphatase [K04459; EC 3.1.3.16, 3.1.3.48]
* dusp8a (141301551): dual specificity protein phosphatase [K04459; EC 3.1.3.16, 3.1.3.48]
* dusp16 (141333104): dual specificity protein phosphatase [K04459; EC 3.1.3.16, 3.1.3.48]
* dusp5 (141338638): dual specificity protein phosphatase [K04459; EC 3.1.3.16, 3.1.3.48]
* ppardb (141287288): peroxisome proliferator-activated receptor delta [K04504]
* pparda (141339226): peroxisome proliferator-activated receptor delta [K04504]
* camk2a (141292551): calcium/calmodulin-dependent protein kinase (CaM kinase) II [K04515; EC 2.7.11.17]
* camk2g1 (141297370): calcium/calmodulin-dependent protein kinase (CaM kinase) II [K04515; EC 2.7.11.17]
* camk2b2 (141299861): calcium/calmodulin-dependent protein kinase (CaM kinase) II [K04515; EC 2.7.11.17]
* camk2g2 (141325393): calcium/calmodulin-dependent protein kinase (CaM kinase) II [K04515; EC 2.7.11.17]
* camk2d1 (141330931): calcium/calmodulin-dependent protein kinase (CaM kinase) II [K04515; EC 2.7.11.17]
* camk2b1 (141335133): calcium/calmodulin-dependent protein kinase (CaM kinase) II [K04515; EC 2.7.11.17]
* camk2d2 (141337441): calcium/calmodulin-dependent protein kinase (CaM kinase) II [K04515; EC 2.7.11.17]
* lrp1ab (141290572): low-density lipoprotein receptor-related protein 1 (alpha-2-macroglobulin receptor) [K04550]
* lrp1aa (141293508): low-density lipoprotein receptor-related protein 1 (alpha-2-macroglobulin receptor) [K04550]
* sphk1 (141293159): sphingosine kinase [K04718; EC 2.7.1.91]
* sphk2 (141342602): sphingosine kinase [K04718; EC 2.7.1.91]
* 141347676: sphingosine kinase [K04718; EC 2.7.1.91]
* epor (141332258): erythropoietin receptor [K05079]
* axl (141284830): AXL receptor tyrosine kinase [K05115; EC 2.7.10.1]
* tyro3 (141295607): TYRO3 protein tyrosine kinase 3 [K05116; EC 2.7.10.1]
* mertka (141326120): c-mer proto-oncogene tyrosine kinase [K05117; EC 2.7.10.1]
* epob (141298806): erythropoietin [K05437]
* epoa (141332399): erythropoietin [K05437]
* il10 (141293775): interleukin 10 [K05443]
* abca1b (141288859): ATP-binding cassette, subfamily A (ABC1), member 1 [K05641]
* abca7 (141293962): ATP-binding cassette, subfamily A (ABC1), member 1 [K05641]
* abca1a (141337222): ATP-binding cassette, subfamily A (ABC1), member 1 [K05641]
* ptpn6 (141342300): tyrosine-protein phosphatase non-receptor type 6 [K05697; EC 3.1.3.48]
* ptk2ab (141342534): focal adhesion kinase 1 [K05725; EC 2.7.10.2]
* bcar1 (141345525): breast cancer anti-estrogen resistance 1 [K05726]
* atp2a2a (141287334): P-type Ca2+ transporter type 2A [K05853; EC 7.2.2.10]
* atp2a2b (141291862): P-type Ca2+ transporter type 2A [K05853; EC 7.2.2.10]
* atp2a1l (141297272): P-type Ca2+ transporter type 2A [K05853; EC 7.2.2.10]
* atp2a3 (141334645): P-type Ca2+ transporter type 2A [K05853; EC 7.2.2.10]
* atp2a1 (141335808): P-type Ca2+ transporter type 2A [K05853; EC 7.2.2.10]
* 141335975: P-type Ca2+ transporter type 2A [K05853; EC 7.2.2.10]
* 141336197: cyclic AMP-responsive element-binding protein 1 [K05870]
* creb1a (141336281): cyclic AMP-responsive element-binding protein 1 [K05870]
* creb1b (141340571): cyclic AMP-responsive element-binding protein 1 [K05870]
* adam17a (141295535): disintegrin and metalloproteinase domain-containing protein 17 [K06059; EC 3.4.24.86]
* adam17b (141348610): disintegrin and metalloproteinase domain-containing protein 17 [K06059; EC 3.4.24.86]
* pla2g15 (141301241): lysophospholipase III [K06129; EC 3.1.1.5]
* cd36 (141333765): (RefSeq) platelet glycoprotein 4 [K06259]
* pecam1a (141325661): platelet/endothelial cell adhesion molecule [K06471]
* pecam1b (141347012): platelet/endothelial cell adhesion molecule [K06471]
* itgav (141340305): (RefSeq) integrin alpha-V [K06487]
* itgb3b (141297588): (RefSeq) integrin beta-3b [K06493]
* itgb3a (141321603): (RefSeq) integrin beta-3a [K06493]
* bsg (141338484): (RefSeq) basigin isoform X1 [K06535]
* itgb5 (141340383): integrin beta 5 [K06588]
* adam9a (141286767): disintegrin and metalloproteinase domain-containing protein 9 [K06834; EC 3.4.24.-]
* adam9b (141298097): disintegrin and metalloproteinase domain-containing protein 9 [K06834; EC 3.4.24.-]
* ptpn11b (141290446): tyrosine-protein phosphatase non-receptor type 11 [K07293; EC 3.1.3.48]
* ptpn11a (141299522): tyrosine-protein phosphatase non-receptor type 11 [K07293; EC 3.1.3.48]
* slc2a1a (141290773): MFS transporter, SP family, solute carrier family 2 (facilitated glucose transporter), member 1 [K07299]
* slc2a1c (141296371): MFS transporter, SP family, solute carrier family 2 (facilitated glucose transporter), member 1 [K07299]
* slc2a1b (141346313): MFS transporter, SP family, solute carrier family 2 (facilitated glucose transporter), member 1 [K07299]
* rab14 (141334493): (RefSeq) ras-related protein Rab-14 [K07881]
* rab14l (141335204): (RefSeq) ras-related protein Rab-14 [K07881]
* rab5aa (141289744): (RefSeq) RAB5A, member RAS oncogene family, a [K07887]
* rab5ab (141342754): (RefSeq) RAB5A, member RAS oncogene family, b [K07887]
* rab5b (141340493): (RefSeq) ras-related protein Rab-5B [K07888]
* rab5c (141319687): (RefSeq) ras-related protein Rab-5C [K07889]
* rab7b (141286653): (RefSeq) ras-related protein Rab-7b [K07897; EC 3.6.5.2]
* 141294046: ras-related protein Rab-7a isoform X1 [K07897; EC 3.6.5.2]
* calr (141286586): calreticulin [K08057]
* calr3a (141338457): calreticulin [K08057]
* 141343793: calreticulin [K08057]
* calr3b (141344011): calreticulin [K08057]
* slc16a1b (141286634): (RefSeq) monocarboxylate transporter 1b [K08179]
* hif1al (141284618): hypoxia-inducible factor 1 alpha [K08268]
* hif1aa (141325283): hypoxia-inducible factor 1 alpha [K08268]
* hif1ab (141348835): hypoxia-inducible factor 1 alpha [K08268]
* rxraa (141292048): retinoid X receptor alpha [K08524]
* rxrga (141343571): retinoid X receptor alpha [K08524]
* pparg (141294029): peroxisome proliferator-activated receptor gamma [K08530]
* nr1h3 (141331165): liver X receptor alpha [K08536]
* 141300813: carnitine O-palmitoyltransferase 1, liver isoform [K08765; EC 2.3.1.21]
* cpt1ab (141302040): carnitine O-palmitoyltransferase 1, liver isoform [K08765; EC 2.3.1.21]
* cpt1aa (141331055): carnitine O-palmitoyltransferase 1, liver isoform [K08765; EC 2.3.1.21]
* cpt1a2b (141335077): carnitine O-palmitoyltransferase 1, liver isoform [K08765; EC 2.3.1.21]
* cpt1b (141345936): carnitine O-palmitoyltransferase 1, liver isoform [K08765; EC 2.3.1.21]
* arnt (141342079): aryl hydrocarbon receptor nuclear translocator [K09097]
* pbx1a (141343693): pre-B-cell leukemia transcription factor 1 [K09355]
* pbx1b (141346808): pre-B-cell leukemia transcription factor 1 [K09355]
* cebpb (141287179): CCAAT/enhancer binding protein (C/EBP), beta [K10048]
* ch25hl2 (141293012): cholesterol 25-hydroxylase [K10223; EC 1.14.99.38]
* ch25h (141297873): cholesterol 25-hydroxylase [K10223; EC 1.14.99.38]
* ch25hl3 (141335834): cholesterol 25-hydroxylase [K10223; EC 1.14.99.38]
* 141336805: cholesterol 25-hydroxylase [K10223; EC 1.14.99.38]
* 141337408: cholesterol 25-hydroxylase [K10223; EC 1.14.99.38]
* ch25hl1.2 (141346038): cholesterol 25-hydroxylase [K10223; EC 1.14.99.38]
* ch25hl1.1 (141346160): cholesterol 25-hydroxylase [K10223; EC 1.14.99.38]
* ptgs2b (141283850): prostaglandin-endoperoxide synthase 2 [K11987; EC 1.14.99.1]
* ptgs2a (141344237): prostaglandin-endoperoxide synthase 2 [K11987; EC 1.14.99.1]
* elmo1 (141289456): engulfment and cell motility protein 1 [K12366]
* 141289479: serine/threonine-protein kinase Sgk1 [K13302; EC 2.7.11.1]
* tgfb1a (141284728): transforming growth factor beta-1 [K13375]
* tgfb1b (141292189): transforming growth factor beta-1 [K13375]
* atp8a1 (141287907): phospholipid-transporting ATPase [K14802; EC 7.6.2.1]
* pla2g6 (141338544): calcium-independent phospholipase A2 [K16343; EC 3.1.1.4]
* thbs1a (141295318): thrombospondin 1 [K16857]
* thbs1b (141348672): thrombospondin 1 [K16857]
* mfge8b (141301565): (RefSeq) milk fat globule EGF and factor V\/VIII domain containing b isoform X1 [K17253]
* mfge8a (141331056): (RefSeq) milk fat globule EGF and factor V\/VIII domain containing a [K17253]
* nfatc2a (141290808): nuclear factor of activated T-cells, cytoplasmic 2 [K17332]
* nfatc2b (141347177): nuclear factor of activated T-cells, cytoplasmic 2 [K17332]
* nfatc3b (141301261): nuclear factor of activated T-cells, cytoplasmic 3 [K17333]
* nfatc3a (141331161): nuclear factor of activated T-cells, cytoplasmic 3 [K17333]
* nfatc4 (141344743): nuclear factor of activated T-cells, cytoplasmic 4 [K17334]
* 141283710: DNA (cytosine-5)-methyltransferase 3 [K17398; EC 2.1.1.37]
* dnmt3ab (141295320): DNA (cytosine-5)-methyltransferase 3 [K17398; EC 2.1.1.37]
* stab2 (141333113): stabilin-2 [K19013]
* stab1 (141338345): stabilin-1 [K19020]
* ano5a (141301228): anoctamin-5 [K19480]
* ano5b (141331569): anoctamin-5 [K19480]
* ano3 (141301725): anoctamin-3 [K19498]
* ano6 (141333090): anoctamin-6 [K19500]
* ano7 (141284448): anoctamin-7 [K19501]
* ano11 (141291227): anoctamin-7 [K19501]
* 141301229: anoctamin-9 [K19503]
* ano9b (141332008): anoctamin-9 [K19503]
* 141296067: vacuolar protein sorting-associated protein 3 [K20177]
* tgfbrap1 (141346554): vacuolar protein sorting-associated protein 3 [K20177]
* vps11 (141299275): vacuolar protein sorting-associated protein 11 [K20179]
* vps16 (141346690): vacuolar protein sorting-associated protein 16 [K20180]
* vps18 (141348613): vacuolar protein sorting-associated protein 18 [K20181]
* vps33a (141335412): vacuolar protein sorting-associated protein 33A [K20182]
* vps39 (141295866): Vam6/Vps39-like protein vacuolar protein sorting-associated protein 39 [K20183]
* vps41 (141300118): vacuolar protein sorting-associated protein 41 [K20184]
* 141290443: PTB domain-containing engulfment adapter protein 1 [K23285]
* gulp1a (141340411): PTB domain-containing engulfment adapter protein 1 [K23285]
* gulp1b (141346291): PTB domain-containing engulfment adapter protein 1 [K23285]
* slc66a1 (141287343): solute carrier family 66 (lysosomal lysine-arginine transporter), member 1 [K23678]
* megf10 (141299126): multiple epidermal growth factor-like domains protein 10/11 [K24068]
* megf11 (141345609): multiple epidermal growth factor-like domains protein 10/11 [K24068]
* scarf1 (141284598): scavenger receptor class F member 1 [K24318]
* xkr9 (141300943): XK-related protein 9 [K26814]
* atp11c (141287854): phospholipid-transporting ATPase [K26934; EC 7.6.2.1]
* 141338651: phospholipid-transporting ATPase [K26934; EC 7.6.2.1]
* atp11b (141339146): phospholipid-transporting ATPase [K26934; EC 7.6.2.1]
* 141283394: cell cycle control protein 50 [K26935]
* cdc50aa (141295577): cell cycle control protein 50 [K26935]
* tmem30b (141295710): cell cycle control protein 50 [K26935]
* cdc50c (141340392): cell cycle control protein 50 [K26935]
* 141348721: cell cycle control protein 50 [K26935]
